Menaquinone biosynthesis in Amphiprion percula

Class: Quinol/quinone metabolism. Proteins placed by automatic annotation (unreviewed entries).

Member: 4-hydroxybenzoate polyprenyltransferase (EC 2.5.1.39). Genes: ENSAPEG00000009575.1 (A0A3P8SN97)
  menadiol + (2E,6E,10E)-geranylgeranyl diphosphate = menaquinol-4 + diphosphate [RHEA:74083]
  all-trans-decaprenyl diphosphate + 4-hydroxybenzoate = 4-hydroxy-3-(all-trans-decaprenyl)benzoate + diphosphate [RHEA:44564]
